Organism: Desulfurococcaceae archaeon MEX13E-LK6-19, genome GCA_029637525.1 (Crenarchaeota); 15 of 21 orthologous groups of one pathway present.

- RpsB, Ribosomal protein S2 (COG0052): J4526_04005 (WFO76016.1, 222 aa)
- RpsC, Ribosomal protein S3 (COG0092): J4526_02755 (WFO75801.1, 229 aa)
- RpsD, Ribosomal protein S4 or related protein (COG0522): J4526_03970 (WFO76010.1, 172 aa)
- RpsE, Ribosomal protein S5 (COG0098): J4526_02825 (WFO75815.1, 213 aa)
- RpsG, Ribosomal protein S7 (COG0049): J4526_03600 (WFO75943.1, 197 aa)
- RpsH, Ribosomal protein S8 (COG0096): J4526_02800 (WFO75810.1, 133 aa)
- RpsI, Ribosomal protein S9 (COG0103): J4526_03995 (WFO76014.1, 140 aa)
- RpsJ, Ribosomal protein S10 (COG0051): J4526_03610 (WFO75945.1, 102 aa)
- RpsK, Ribosomal protein S11 (COG0100): J4526_03975 (WFO76011.1, 133 aa)
- RpsL, Ribosomal protein S12 (COG0048): J4526_03590 (WFO75941.1, 147 aa)
- RpsM, Ribosomal protein S13 (COG0099): J4526_03965 (WFO76009.1, 150 aa)
- RpsN, Ribosomal protein S14 (COG0199): J4526_02795 (WFO75809.1, 54 aa)
- RpsO, Ribosomal protein S15P/S13E (COG0184): J4526_04125 (WFO76037.1, 154 aa)
- RpsQ, Ribosomal protein S17 (COG0186): J4526_02770 (WFO75804.1, 117 aa)
- RpsS, Ribosomal protein S19 (COG0185): J4526_02745 (WFO76297.1, 139 aa)
Not found in this genome: RpsA (COG0539), RpsF (COG0360), RpsP (COG0228), RpsR (COG0238), RpsT (COG0268), RpsU (COG0828)

Pathway or system: Ribosome 30S subunit.
